5-phospho-alpha-D-ribose 1-diphosphate biosynthesis in Halopseudomonas salegens

Class: Metabolic intermediate biosynthesis. Proteins placed by automatic annotation (unreviewed entries).

Sub-pathway: 5-phospho-alpha-D-ribose 1-diphosphate from D-ribose 5-phosphate (route I)
Step 1 of 1: ribose-phosphate diphosphokinase (EC 2.7.6.1). Genes: prs (SAMN05216210_2419, A0A1H2GNA1)
  D-ribose 5-phosphate + ATP = 5-phospho-alpha-D-ribose 1-diphosphate + AMP + H(+) [RHEA:15609]
